GMP biosynthesis via salvage pathway in Arsenicitalea aurantiaca

Class: Purine metabolism. Proteins placed by automatic annotation (unreviewed entries).

Sub-pathway: GMP from guanine
Step 1 of 1: hypoxanthine phosphoribosyltransferase (EC 2.4.2.8); xanthine phosphoribosyltransferase (EC 2.4.2.22). Genes: gpt (EMQ25_08055, A0A433XG19)
  IMP + diphosphate = hypoxanthine + 5-phospho-alpha-D-ribose 1-diphosphate [RHEA:17973]
  GMP + diphosphate = guanine + 5-phospho-alpha-D-ribose 1-diphosphate [RHEA:25424]
  XMP + diphosphate = xanthine + 5-phospho-alpha-D-ribose 1-diphosphate [RHEA:10800]
